D-alanine biosynthesis in Microbacterium endophyticum

Class: Amino-acid biosynthesis. Proteins placed by automatic annotation (unreviewed entries).

Sub-pathway: D-alanine from L-alanine
Step 1 of 1: alanine racemase (EC 5.1.1.1). Genes: FHX49_001171 (A0A7W4V3H4)
  L-alanine = D-alanine [RHEA:20249]
